RNA processing > pre-mRNA splicing > U1/U2/U4/U5-associated Sm accessory ribonucleoprotein complex > component Sm-B
Davidia involucrata, MapMan bin assignment (PLAZA 5.0)

Identifier: 16.2.2.1
Parent bin: RNA processing > pre-mRNA splicing > U1/U2/U4/U5-associated Sm accessory ribonucleoprotein complex

Genes assigned to this bin (2):
- Dinv04119
- Dinv23904
